Organism: Paenirhodobacter ferrireducens. Proteins placed by automatic annotation (unreviewed entries).

Member: anhydro-N-acetylmuramic acid kinase (EC 2.7.1.170). Genes: anmK (EOW65_13505, A0A443LBB9)
  1,6-anhydro-N-acetyl-beta-muramate + ATP + H2O = N-acetyl-D-muramate 6-phosphate + ADP + H(+) [RHEA:24952]

Pathway: peptidoglycan recycling (cell wall biogenesis) in Paenirhodobacter ferrireducens.
